Malonyl-CoA biosynthesis in Moelleriella libera RCEF 2490

Class: Lipid metabolism. Proteins placed by automatic annotation (unreviewed entries).

Sub-pathway: malonyl-CoA from acetyl-CoA
Step 1 of 1: biotin carboxylase (EC 6.3.4.14); acetyl-CoA carboxylase (EC 6.4.1.2). Genes: AAL_06470 (A0A167YSP9)
  N(6)-biotinyl-L-lysyl-[protein] + hydrogencarbonate + ATP = N(6)-carboxybiotinyl-L-lysyl-[protein] + ADP + phosphate + H(+) [RHEA:13501]
  hydrogencarbonate + acetyl-CoA + ATP = malonyl-CoA + ADP + phosphate + H(+) [RHEA:11308]
